Organism: Duganella callida. Proteins placed by automatic annotation (unreviewed entries).

Sub-pathway: 1-deoxy-D-xylulose 5-phosphate from D-glyceraldehyde 3-phosphate and pyruvate
Step 1 of 1: 1-deoxy-D-xylulose-5-phosphate synthase (EC 2.2.1.7). Genes: dxs (E4L98_09795, A0A4Y9SP26)
  D-glyceraldehyde 3-phosphate + pyruvate + H(+) = 1-deoxy-D-xylulose 5-phosphate + CO2 [RHEA:12605]

Pathway: 1-deoxy-D-xylulose 5-phosphate biosynthesis (metabolic intermediate biosynthesis) in Duganella callida.
